MapMan bin: Coenzyme metabolism > phylloquinone biosynthesis > salvage phytyl-diphosphate biosynthesis > phytyl-phosphate kinase (VTE6)
Species: Amborella trichopoda
Database: MapMan bin assignment (PLAZA 5.0)
Identifier: 7.14.1.1
Parent bin: Coenzyme metabolism > phylloquinone biosynthesis > salvage phytyl-diphosphate biosynthesis

Genes assigned to this bin (1):
- ATR0213G027
